Tryptophan metabolism - Shouchella lehensis
KEGG pathway ble00380
Organism: Shouchella lehensis (Prokaryotes > Bacteria > Bacilli > Shouchella)
Genes are placed on KEGG's reference pathway by orthology. The organism may not use every step.
Class: Metabolism > Amino acid metabolism

## Reactions
  L-Tryptophan => L-Formylkynurenine. L-Tryptophan + Oxygen <=> L-Formylkynurenine (R00678, EC 1.13.11.11). Catalysed by tryptophan 2,3-dioxygenase: BleG1_1689.
  L-Formylkynurenine => L-Kynurenine. L-Formylkynurenine + H2O <=> Formate + L-Kynurenine (R01959, EC 3.5.1.9). Catalysed by arylformamidase: BleG1_1690.
  3-Hydroxy-L-kynurenine => 3-Hydroxyanthranilate. 3-Hydroxy-L-kynurenine + H2O <=> 3-Hydroxyanthranilate + L-Alanine (R02668, EC 3.7.1.3). Catalysed by kynureninase: BleG1_1691.
  3-Hydroxyanthranilate => Cinnavalininate. 2 3-Hydroxyanthranilate + 4 Oxygen <=> Cinnavalininate + 2 Superoxide + 2 Hydrogen peroxide + 2 H+ (R02670, EC 1.11.1.21, 1.11.1.6). Catalysed by catalase: BleG1_3640, BleG1_3849, BleG1_2980, BleG1_1171; catalase-peroxidase: BleG1_1712.
  Indole-3-acetaldehyde => Indole-3-acetate. Indole-3-acetaldehyde + NAD+ + H2O <=> Indole-3-acetate + NADH + H+ (R02678, EC 1.2.1.3). Catalysed by aldehyde dehydrogenase (NAD+): BleG1_3881, BleG1_1169.
  (Indol-3-yl)acetamide => Indole-3-acetate. (Indol-3-yl)acetamide + H2O <=> Indole-3-acetate + Ammonia (R03096, EC 3.5.1.4). Catalysed by amidase: BleG1_2585, BleG1_0681.
  L-Formylkynurenine => Formylanthranilate. L-Formylkynurenine + H2O <=> Formylanthranilate + L-Alanine (R03936, EC 3.7.1.3). Catalysed by kynureninase: BleG1_1691.
  Formylanthranilate => Anthranilate. Formylanthranilate + H2O <=> Formate + Anthranilate (R00988, EC 3.5.1.9). Catalysed by arylformamidase: BleG1_1690.
  L-Kynurenine => Anthranilate. L-Kynurenine + H2O <=> Anthranilate + L-Alanine (R00987, EC 3.7.1.3). Catalysed by kynureninase: BleG1_1691.
  2-Oxoadipate => Glutaryl-CoA. 2-Oxoadipate + CoA + NAD+ <=> Glutaryl-CoA + CO2 + NADH + H+ (R01933, EC 1.2.1.-). Catalysed by dihydrolipoyl dehydrogenase: BleG1_2399, BleG1_2431; 2-oxoglutarate dehydrogenase E2 component (dihydrolipoamide succinyltransferase): BleG1_2107.
  Acetoacetyl-CoA => Acetyl-CoA. 2 Acetyl-CoA <=> CoA + Acetoacetyl-CoA (R00238, EC 2.3.1.9). Catalysed by acetyl-CoA C-acetyltransferase: BleG1_3750, BleG1_1901, BleG1_0516.
  5-Hydroxy-N-formylkynurenine => 5-Hydroxykynurenine. 5-Hydroxy-N-formylkynurenine + H2O <=> 5-Hydroxykynurenine + Formate (R04911, EC 3.5.1.9). Catalysed by arylformamidase: BleG1_1690.
  5-Hydroxyindoleacetaldehyde => 5-Hydroxyindoleacetate. 5-Hydroxyindoleacetaldehyde + NAD+ + H2O <=> 5-Hydroxyindoleacetate + H+ + NADH (R04903, EC 1.2.1.3). Catalysed by aldehyde dehydrogenase (NAD+): BleG1_3881, BleG1_1169.
